Organism: Massilia violaceinigra. Proteins placed by automatic annotation (unreviewed entries).

Sub-pathway: AMP from ADP
Step 1 of 1: adenylate kinase (EC 2.7.4.3). Genes: adk (CR152_31570, A0A2D2DU99)
  AMP + ATP = 2 ADP [RHEA:12973]

Pathway: AMP biosynthesis via salvage pathway (purine metabolism) in Massilia violaceinigra.
